Peptidoglycan recycling in Heyndrickxia oleronia

Class: Cell wall biogenesis. Proteins placed by automatic annotation (unreviewed entries).

Member: anhydro-N-acetylmuramic acid kinase (EC 2.7.1.170). Genes: anmK (BWZ43_13685, A0A8E2I6X6)
  1,6-anhydro-N-acetyl-beta-muramate + ATP + H2O = N-acetyl-D-muramate 6-phosphate + ADP + H(+) [RHEA:24952]
